Cellular respiration > oxidative phosphorylation > NADH dehydrogenase complex > non-core modules > beta subcomplex > component NDUFB2/AGGG
Oryza sativa Japonica Group, MapMan bin assignment (MapMan store resource 541)

Identifier: 2.4.1.4.2.2
Parent bin: Cellular respiration > oxidative phosphorylation > NADH dehydrogenase complex > non-core modules > beta subcomplex

Genes assigned to this bin (2):
- LOC112939240 (NADH dehydrogenase [ubiquinone] 1 beta subcomplex subunit 2)
- LOC4337663 (NADH dehydrogenase [ubiquinone] 1 beta subcomplex subunit 2)
